Isopentenyl diphosphate biosynthesis via DXP pathway in Phaeobacter gallaeciensis

Class: Isoprenoid biosynthesis. Proteins placed by automatic annotation (unreviewed entries).

Sub-pathway: isopentenyl diphosphate from 1-deoxy-D-xylulose 5-phosphate
Step 1 of 6: 1-deoxy-D-xylulose-5-phosphate reductoisomerase (EC 1.1.1.267). Genes: dxr (JL2886_03963, A0A1B0ZXQ6)
  2-C-methyl-D-erythritol 4-phosphate + NADP(+) = 1-deoxy-D-xylulose 5-phosphate + NADPH + H(+) [RHEA:13717]
Step 3 of 6: 4-(cytidine 5'-diphospho)-2-C-methyl-D-erythritol kinase (EC 2.7.1.148). Genes: ispE (JL2886_02813, A0A1B0ZUB0)
  4-CDP-2-C-methyl-D-erythritol + ATP = 4-CDP-2-C-methyl-D-erythritol 2-phosphate + ADP + H(+) [RHEA:18437]
Step 4 of 6: 2-C-methyl-D-erythritol 2,4-cyclodiphosphate synthase (EC 4.6.1.12); 2-C-methyl-D-erythritol 4-phosphate cytidylyltransferase (EC 2.7.7.60). Genes: ispDF (JL2886_00106, A0A1B0ZLK7)
  4-CDP-2-C-methyl-D-erythritol 2-phosphate = 2-C-methyl-D-erythritol 2,4-cyclic diphosphate + CMP [RHEA:23864]
  2-C-methyl-D-erythritol 4-phosphate + CTP + H(+) = 4-CDP-2-C-methyl-D-erythritol + diphosphate [RHEA:13429]
Step 5 of 6: (E)-4-hydroxy-3-methylbut-2-enyl-diphosphate synthase (flavodoxin) (EC 1.17.7.3). Genes: ispG (JL2886_00563, A0A1B0ZN25)
  (2E)-4-hydroxy-3-methylbut-2-enyl diphosphate + oxidized [flavodoxin] + H2O + 2 H(+) = 2-C-methyl-D-erythritol 2,4-cyclic diphosphate + reduced [flavodoxin] [RHEA:43604]
Step 6 of 6: 4-hydroxy-3-methylbut-2-enyl diphosphate reductase (EC 1.17.7.4). Genes: ispH (JL2886_01671, A0A1B0ZQY0)
  isopentenyl diphosphate + 2 oxidized [2Fe-2S]-[ferredoxin] + H2O = (2E)-4-hydroxy-3-methylbut-2-enyl diphosphate + 2 reduced [2Fe-2S]-[ferredoxin] + 2 H(+) [RHEA:24488]
  dimethylallyl diphosphate + 2 oxidized [2Fe-2S]-[ferredoxin] + H2O = (2E)-4-hydroxy-3-methylbut-2-enyl diphosphate + 2 reduced [2Fe-2S]-[ferredoxin] + 2 H(+) [RHEA:24825]
